DNA replication in Corythaeola cristata

Class: Genetic information processing. Proteins placed by automatic annotation (unreviewed entries).

Member: ribonucleoside-diphosphate reductase (EC 1.17.4.1). Genes: Rrm1 (CORCRI_R09362, A0A851M013)
  a 2'-deoxyribonucleoside 5'-diphosphate + [thioredoxin]-disulfide + H2O = a ribonucleoside 5'-diphosphate + [thioredoxin]-dithiol [RHEA:23252]
